L-histidine biosynthesis in Mesorhizobium amorphae CCNWGS0123

Class: Amino-acid biosynthesis. Proteins placed by automatic annotation (unreviewed entries).

Sub-pathway: L-histidine from 5-phospho-alpha-D-ribose 1-diphosphate
Step 1 of 9: ATP phosphoribosyltransferase (EC 2.4.2.17). Genes: hisG (MEA186_21616, G6YED0)
  1-(5-phospho-beta-D-ribosyl)-ATP + diphosphate = 5-phospho-alpha-D-ribose 1-diphosphate + ATP [RHEA:18473]
Step 2 of 9: phosphoribosyl-ATP diphosphatase (EC 3.6.1.31). Genes: hisE (MEA186_09045, G6Y793)
  1-(5-phospho-beta-D-ribosyl)-ATP + H2O = 1-(5-phospho-beta-D-ribosyl)-5'-AMP + diphosphate + H(+) [RHEA:22828]
Step 3 of 9: phosphoribosyl-AMP cyclohydrolase (EC 3.5.4.19); phosphoribosyl-ATP diphosphatase (EC 3.6.1.31). Genes: hisI (MEA186_10624, G6Y858)
  1-(5-phospho-beta-D-ribosyl)-5'-AMP + H2O = 1-(5-phospho-beta-D-ribosyl)-5-[(5-phospho-beta-D-ribosylamino)methylideneamino]imidazole-4-carboxamide [RHEA:20049]
  1-(5-phospho-beta-D-ribosyl)-ATP + H2O = 1-(5-phospho-beta-D-ribosyl)-5'-AMP + diphosphate + H(+) [RHEA:22828]
Step 4 of 9: 1-(5-phosphoribosyl)-5-[(5-phosphoribosylamino)methylideneamino]imidazole-4-carboxamide isomerase (EC 5.3.1.16). Genes: hisA (MEA186_09060, G6Y796)
  1-(5-phospho-beta-D-ribosyl)-5-[(5-phospho-beta-D-ribosylamino)methylideneamino]imidazole-4-carboxamide = 5-[(5-phospho-1-deoxy-D-ribulos-1-ylimino)methylamino]-1-(5-phospho-beta-D-ribosyl)imidazole-4-carboxamide [RHEA:15469]
Step 5 of 9: imidazole glycerol-phosphate synthase (EC 4.3.2.10). Genes: hisF (MEA186_09050, G6Y794)
  5-[(5-phospho-1-deoxy-D-ribulos-1-ylimino)methylamino]-1-(5-phospho-beta-D-ribosyl)imidazole-4-carboxamide + L-glutamine = D-erythro-1-(imidazol-4-yl)glycerol 3-phosphate + 5-amino-1-(5-phospho-beta-D-ribosyl)imidazole-4-carboxamide + L-glutamate + H(+) [RHEA:24793]
Step 5 of 9: imidazole glycerol-phosphate synthase (EC 4.3.2.10); glutaminase (EC 3.5.1.2). Genes: hisH (MEA186_09070, G6Y798)
  5-[(5-phospho-1-deoxy-D-ribulos-1-ylimino)methylamino]-1-(5-phospho-beta-D-ribosyl)imidazole-4-carboxamide + L-glutamine = D-erythro-1-(imidazol-4-yl)glycerol 3-phosphate + 5-amino-1-(5-phospho-beta-D-ribosyl)imidazole-4-carboxamide + L-glutamate + H(+) [RHEA:24793]
  L-glutamine + H2O = L-glutamate + NH4(+) [RHEA:15889]
Step 6 of 9: imidazoleglycerol-phosphate dehydratase (EC 4.2.1.19). Genes: hisB (MEA186_09080, G6Y7A0)
  D-erythro-1-(imidazol-4-yl)glycerol 3-phosphate = 3-(imidazol-4-yl)-2-oxopropyl phosphate + H2O [RHEA:11040]
Step 7 of 9: histidinol-phosphate transaminase (EC 2.6.1.9). Genes: hisC (MEA186_03949, G6Y4D1)
  L-histidinol phosphate + 2-oxoglutarate = 3-(imidazol-4-yl)-2-oxopropyl phosphate + L-glutamate [RHEA:23744]
Step 8 of 9: histidinol-phosphatase (EC 3.1.3.15). Genes: MEA186_00425 (G6Y2E7)
  L-histidinol phosphate + H2O = L-histidinol + phosphate [RHEA:14465]
Step 9 of 9: histidinol dehydrogenase (EC 1.1.1.23). Genes: hisD (MEA186_07379, G6Y6B3)
  L-histidinol + 2 NAD(+) + H2O = L-histidine + 2 NADH + 3 H(+) [RHEA:20641]

Not placed at a step:
Other members. Genes: hisZ (MEA186_21621, G6YED1)
